NAD(+) biosynthesis in Dehalogenimonas formicexedens

Class: Cofactor biosynthesis. Proteins placed by automatic annotation (unreviewed entries).

Sub-pathway: iminoaspartate from L-aspartate (oxidase route)
Step 1 of 1: L-aspartate oxidase (EC 1.4.3.16). Genes: nadB (Dform_01875, A0A1P8F9S2)
  L-aspartate + O2 = iminosuccinate + H2O2 [RHEA:25876]

Sub-pathway: quinolinate from iminoaspartate
Step 1 of 1: quinolinate synthase (EC 2.5.1.72). Genes: nadA (Dform_01437, A0A1P8F8J8)
  iminosuccinate + dihydroxyacetone phosphate = quinolinate + phosphate + 2 H2O + H(+) [RHEA:25888]

Sub-pathway: nicotinate D-ribonucleotide from quinolinate
Step 1 of 1: nicotinate-nucleotide diphosphorylase (carboxylating) (EC 2.4.2.19). Genes: nadC (Dform_01874, A0A1P8F9T0), pncB (Dform_02106, A0A1P8FAC3)
  nicotinate beta-D-ribonucleotide + CO2 + diphosphate = quinolinate + 5-phospho-alpha-D-ribose 1-diphosphate + 2 H(+) [RHEA:12733]

Sub-pathway: deamido-NAD(+) from nicotinate D-ribonucleotide
Step 1 of 1: nicotinate-nucleotide adenylyltransferase (EC 2.7.7.18). Genes: nadD (Dform_02210, A0A1P8FAN5)
  nicotinate beta-D-ribonucleotide + ATP + H(+) = deamido-NAD(+) + diphosphate [RHEA:22860]

Sub-pathway: NAD(+) from deamido-NAD(+) (L-Gln route)
Step 1 of 1: NAD(+) synthase (glutamine-hydrolyzing) (EC 6.3.5.1). Genes: nadE (Dform_01046, A0A1P8F7D3)
  deamido-NAD(+) + L-glutamine + ATP + H2O = L-glutamate + AMP + diphosphate + NAD(+) + H(+) [RHEA:24384]
